One subsystem of 2341080.3 (emmamglass/ProbioticsAndWomensHealth), a genome-scale metabolic model of Mycobacterium pseudokansasii: 4 reactions and 13 genes.
The model file names no subsystems; reactions are grouped by the subsystem or pathway that their identifiers have in BiGG, VMH, KEGG or MetaCyc, so a group may be only a fragment of its pathway.
The model names genes by KEGG entries, such as spib:G8759_32940. These are probably homologs, not this organism's own genes.

reaction | equation | compartment | EC | gene rule | PMID
Sulfatide sulfohydrolase | Sulfatide + H2O <-> Cerebroside + Sulfate + H+ | cytosol | 3.1.6.1, 3.1.6.8 | spib:G8759_32940 or vir:X953_15095 or spik:EXU85_04355 or plw:D5F53_27840 or pvo:PVOR_03948 or pbs:Plabr_2972 or pbs:Plabr_4233 or phh:AFB00_28850 or bvo:Pan97_11580 or gps:C427_1118 | -
Digalactosylceramide galactohydrolase | Digalactosylceramide + H2O <-> beta D-Galactose + Cerebroside | cytosol | 3.2.1.22 | kit:CFP65_0498 | -
R06099 | LacCer + H2O <-> alpha-D-Galactose + Glucocerebroside | cytosol | 3.2.1.23 | alus:STSP2_02529 | -
N-Acylsphingosine amidohydrolase | Ceramide + H2O <-> Sphingoid + Fatty acid | cytosol | 3.5.1.23 | nfr:ERS450000_03561 | -

Subsystem: Sphingolipid metabolism